calcium signaling pathway via the calcium-sensing receptor
Chinchilla lanigera, Rat Genome Database Pathway Ontology annotations

Calcium signaling through the calcium-sensing receptor inhibits the secretion of parathyroid hormone in the parathyroid glands and controls calcium absorption and water balance in the kidneys. Calcium is considered the main physiological agonist but other cations and various agonists can activate the receptor. The G protein coupled receptor (GPCR) is believed to engage several types of Galpha proteins and to have many other interacting partners. The pathway leads to activation of MAPK cascades, particularly the one mediated by Erk1/2. Casr signaling is cell specific; many of its molecular details are not fully understood. Many mutations, both inactivating and activating the receptor, have been identified.

Identifier: PW:0001141
Parent terms: is a calcium/calcium-mediated signaling pathway
Evidence codes: ISO sequence orthology

Genes annotated directly (12):
- Arrb1 (arrestin beta 1): ISO PMID:15637145; ISO PMID:22192592
- Arrb2 (arrestin beta 2): ISO PMID:15637145; ISO PMID:22192592
- Casr (calcium sensing receptor): ISO PMID:12239094
- Flna (filamin A): ISO PMID:12239094
- Grk2 (G protein-coupled receptor kinase 2): ISO PMID:15637145
- Grk3 (G protein-coupled receptor kinase 3): ISO PMID:15637145
- Grk4 (G protein-coupled receptor kinase 4): ISO PMID:15637145
- Rgs12 (regulator of G protein signaling 12): ISO PMID:12239094
- Rgs2 (regulator of G protein signaling 2): ISO PMID:12239094
- Rgs4 (regulator of G protein signaling 4): ISO PMID:12239094
- Rgs5 (regulator of G protein signaling 5): ISO PMID:21393447
- Rhoa (ras homolog family member A): ISO PMID:12239094
